Oxidative phosphorylation in Filobasidium floriforme

Class: Energy metabolism. Proteins placed by automatic annotation (unreviewed entries).

Member: cytochrome-c oxidase (EC 7.1.1.9). Genes: FFLO_06622 (A0A8K0JEI5), FFLO_07206 (A0A8K0NLD7)
  4 Fe(II)-[cytochrome c] + O2 + 8 H(+)(in) = 4 Fe(III)-[cytochrome c] + 2 H2O + 4 H(+)(out) [RHEA:11436]
Other members. Genes: FFLO_04900 (A0A8K0JIL0), FFLO_04032 (A0A8K0NQ87)
